3-deoxy-D-manno-octulosonate biosynthesis in Rufibacter ruber

Class: Carbohydrate biosynthesis. Proteins placed by automatic annotation (unreviewed entries).

Sub-pathway: 3-deoxy-D-manno-octulosonate from D-ribulose 5-phosphate
Step 2 of 3: 3-deoxy-8-phosphooctulonate synthase (EC 2.5.1.55). Genes: FHS90_002783 (A0A839GHI9)
  D-arabinose 5-phosphate + phosphoenolpyruvate + H2O = 3-deoxy-alpha-D-manno-2-octulosonate-8-phosphate + phosphate [RHEA:14053]
